Organism: Oryza sativa Japonica Group
Source: MapMan bin assignment (MapMan store resource 541)

Genes assigned to this bin (3):
- LOC4326212 (UBP1-associated protein 2A)
- LOC4326641 (UBP1-associated protein 2C)
- LOC4337147 (UBP1-associated protein 2B)

MapMan bin: RNA processing > RNA homeostasis > mRNA stress granule formation > regulatory protein (UBA1/2) of UBP1 activity
Identifier: 16.4.9.4
Parent bin: RNA processing > RNA homeostasis > mRNA stress granule formation
